Organism: Chitinophaga tropicalis. Proteins placed by automatic annotation (unreviewed entries).

Other members. Genes: treZ (GO493_14195, A0A7K1U4Y0)

Pathway: trehalose biosynthesis (glycan biosynthesis) in Chitinophaga tropicalis.
